SNARE interactions in vesicular transport - Hippocampus comes (tiger tail seahorse)
KEGG pathway hcq04130
Organism: Hippocampus comes (tiger tail seahorse) (Eukaryotes > Animals > Fishes > other Teleostei)
The steps and any description are KEGG's general ones. This genome's genes are matched to them by orthology.
Class: Genetic Information Processing > Folding, sorting and degradation

Interactions and regulation (reference wiring, genes placed by orthology):
vamp2 group (vamp2, vamp3, 109515330 [VAMP1], 109528026 [VAMP2]) activates the complex of snap23.1 + stx2b group (stx2b, stx1b, stx3a, stx3b, stx4, 109526420 [STX1A], 109508092 [STX1B_2_3]).
vamp4 activates the complex of snap23.1 + stx2b group.
vamp4 activates the complex of stx16 + vti1a/vti1b.
ykt6 activates the complex of vti1a/vti1b + stx8 + stx7l.
bet1l/bet1 activates the complex of sec22ba + gosr2 + stx5a.
sec22ba activates the complex of bnip1a + use1 + stx18.

Genes:
109526420: syntaxin 1A [K04560]
109508092: syntaxin-2-like [K08486]
stx2b (109511624): syntaxin-2-like isoform X1 [K08486]
stx1b (109513746): syntaxin-1B [K08486]
stx3a (109521673): syntaxin-3-like [K08486]
stx3b (109524376): syntaxin-3-like isoform X1 [K08486]
stx7l (109509751): syntaxin-7-like [K08488]
stx16 (109522255): syntaxin 16 [K08489]
stx5a (109511971): syntaxin 5 [K08490]
109509690: syntaxin 17 [K08491]
stx17 (109528970): syntaxin 17 [K08491]
stx18 (109522497): syntaxin 18 [K08492]
vti1a (109513417): vesicle transport through interaction with t-SNAREs 1 [K08493]
vti1b (109517405): vesicle transport through interaction with t-SNAREs 1 [K08493]
gosr1 (109525477): Golgi SNAP receptor complex member 1 [K08495]
gosr2 (109519322): Golgi SNAP receptor complex member 2 [K08496]
bnip1a (109529095): protein transport protein SEC20 [K08497]
stx8 (109511374): syntaxin 8 [K08501]
bet1l (109522918): blocked early in transport 1 [K08504]
bet1 (109527683): blocked early in transport 1 [K08504]
use1 (109516901): unconventional SNARE in the endoplasmic reticulum protein 1 [K08507]
snap23.1 (109528163): synaptosomal-associated protein 23 isoform X1 [K08508]
109516116: synaptosomal-associated protein 29 [K08509]
snap29 (109526381): synaptosomal-associated protein 29 [K08509]
109515330: vesicle-associated membrane protein 1 [K08510]
vamp4 (109531985): vesicle-associated membrane protein 4 [K08513]
vamp7 (109524365): vesicle-associated membrane protein 7 [K08515]
ykt6 (109526342): synaptobrevin homolog YKT6 [K08516]
sec22ba (109520489): vesicle-trafficking protein SEC22b-like [K08517]
stx4 (109526501): syntaxin-4-like [K13502]
vamp2 (109508925): vesicle-associated membrane protein 2 [K13504]
109528026: vesicle-associated membrane protein 2 [K13504]
vamp3 (109522589): vesicle-associated membrane protein 3 [K13505]
